Organism: Homo sapiens
Evidence: text mining, prediction, high-throughput screens or automatic expansion of pathway diagrams; not curated as such by hand

Text-mined or predicted regulation:
Transcription factors without a cited paper, each regulates transcription of [this gene product]: CEBPA, CTCF, E2F1, EGR1, ESR1, FOS, FOXA1, GATA2, GATA3, HNF4A, MITF, PRDM14, SOX2, STAT1, TFAP2C, TP53 [PAZAR, DoRothEA confidence D]

Target: C10orf126
Identifier: Q8N4M7
Protein name: Putative uncharacterized protein C10orf126